Carbapenem biosynthesis - Rouxiella chamberiensis
KEGG pathway rcb00332
Organism: Rouxiella chamberiensis (Prokaryotes > Bacteria > Enterobacteria > Rouxiella)
Projected from a reference pathway through KEGG orthologs, so not all of it need apply to this organism.
Class: Metabolism > Biosynthesis of other secondary metabolites

Reactions
L-Glutamate => L-Glutamyl 5-phosphate. ATP + L-Glutamate <=> ADP + L-Glutamyl 5-phosphate (R00239, EC 2.7.2.11). Catalysed by glutamate 5-kinase: proB (O1V66_00265).
L-Glutamyl 5-phosphate => L-Glutamate 5-semialdehyde. L-Glutamate 5-semialdehyde + Orthophosphate + NADP+ <=> L-Glutamyl 5-phosphate + NADPH + H+ (R03313, EC 1.2.1.41). Catalysed by glutamate-5-semialdehyde dehydrogenase: proA (O1V66_00270).
